Histidine biosynthesis in Tabrizicola piscis K13M18

Genome GCF_003940805.1 (Alphaproteobacteria); 9 of 11 orthologous groups present.

- PrsA, Phosphoribosylpyrophosphate synthetase (COG0462; EC 2.7.6.1): EI545_RS13305 (WP_125325920.1, 339 aa)
  D-ribose 5-phosphate + ATP = 5-phospho-alpha-D-ribose 1-diphosphate + AMP + H(+)
- HisG, ATP phosphoribosyltransferase (COG0040; EC 2.4.2.17): EI545_RS13140 (WP_125325889.1, 234 aa)
  1-(5-phospho-beta-D-ribosyl)-ATP + diphosphate = 5-phospho-alpha-D-ribose 1-diphosphate + ATP
- HisI2, Phosphoribosyl-ATP pyrophosphohydrolase (COG0140; EC 3.6.1.31): EI545_RS16670 (WP_125326504.1, 101 aa)
  1-(5-phospho-beta-D-ribosyl)-ATP + H2O = 1-(5-phospho-beta-D-ribosyl)-5'-AMP + diphosphate + H(+)
- HisI1, Phosphoribosyl-AMP cyclohydrolase (COG0139; EC 3.5.4.19): EI545_RS01135 (WP_125323757.1, 124 aa)
  1-(5-phospho-beta-D-ribosyl)-5'-AMP + H2O = 1-(5-phospho-beta-D-ribosyl)-5-[(5-phospho-beta-D-ribosylamino)methylideneamino]imidazole-4-carboxamide
- HisA, Phosphoribosylformimino-5-aminoimidazole carboxamide ribonucleotide (ProFAR) isomerase (COG0106; EC 5.3.1.16): EI545_RS16680 (WP_125326506.1, 239 aa)
  1-(5-phospho-beta-D-ribosyl)-5-[(5-phospho-beta-D-ribosylamino)methylideneamino]imidazole-4-carboxamide = 5-[(5-phospho-1-deoxy-D-ribulos-1-ylimino)methylamino]-1-(5-phospho-beta-D-ribosyl)imidazole-4-carboxamide
- HisF, Imidazole glycerol-phosphate, synthase subunit (COG0107; EC 4.3.2.10): EI545_RS16675 (WP_125326505.1, 253 aa)
  5-[(5-phospho-1-deoxy-D-ribulos-1-ylimino)methylamino]-1-(5-phospho-beta-D-ribosyl)imidazole-4-carboxamide + L-glutamine = D-erythro-1-(imidazol-4-yl)glycerol 3-phosphate + 5-amino-1-(5-phospho-beta-D-ribosyl)imidazole-4-carboxamide + L-glutamate + H(+)
- HisH, Imidazole glycerol-phosphate synthase, glutamine amidotransferase subunit (COG0118; EC 4.3.2.10): EI545_RS16700 (WP_125326510.1, 212 aa)
  5-[(5-phospho-1-deoxy-D-ribulos-1-ylimino)methylamino]-1-(5-phospho-beta-D-ribosyl)imidazole-4-carboxamide + L-glutamine = D-erythro-1-(imidazol-4-yl)glycerol 3-phosphate + 5-amino-1-(5-phospho-beta-D-ribosyl)imidazole-4-carboxamide + L-glutamate + H(+)
- HisB2, Imidazole glycerol-phosphate dehydratase (COG0131; EC 4.2.1.19): EI545_RS16705 (WP_125326511.1, 194 aa)
  D-erythro-1-(imidazol-4-yl)glycerol 3-phosphate = 3-(imidazol-4-yl)-2-oxopropyl phosphate + H2O
- HisD, Histidinol dehydrogenase (COG0141; EC 1.1.1.23): EI545_RS04905 (WP_125324435.1, 427 aa), EI545_RS04925 (WP_125324439.1, 436 aa), EI545_RS06305 (WP_125324676.1, 433 aa), EI545_RS14725 (WP_125326172.1, 436 aa)
  L-histidinol + 2 NAD(+) + H2O = L-histidine + 2 NADH + 3 H(+)
Not found in this genome: HisB1/GmhB (COG0241), HIS2 (COG1387)
